Folate Metabolism in Cystobacter fuscus DSM 2262
Subsystem of EMBL GEMs Cystobacter fuscus DSM 2262, a genome-scale metabolic model of Cystobacter fuscus DSM 2262. It holds 8 reactions and 6 genes.
The model file names no subsystems; reactions are grouped by the subsystem or pathway that their identifiers have in BiGG, VMH, KEGG or MetaCyc, so a group may be only a fragment of its pathway.

1. Glycolaldehyde dehydrogenase (GCALDD), EC 1.2.1.21
   Glycolaldehyde + H2O + NAD+ -> Glycolate + 2 H+ + NADH  (cytosol)
   Genes: WP_002623971.1

2. Dihydrofolate reductase (DHFOR2)
   7,8-Dihydrofolate + NADP+ <-> NADPH + Folate  (cytosol)
   Genes: WP_002623171.1

3. Folate reductase (FOLR2), EC 1.5.1.3
   NADPH + Folate -> 7,8-Dihydrofolate + NADP+  (cytosol)
   Genes: WP_002623171.1

4. Formyltetrahydrofolate deformylase (FTHFD), EC 3.5.1.10
   10-Formyltetrahydrofolate + H2O -> Formate + H+ + 5,6,7,8-Tetrahydrofolate  (cytosol)
   Genes: WP_043427637.1

5. Glycine Cleavage System (GLYCL), EC 2.1.2.10
   Glycine + NAD+ + 5,6,7,8-Tetrahydrofolate -> CO2 + 5,10-Methylenetetrahydrofolate + NADH + Ammonium  (cytosol)
   Genes: WP_002627257.1

6. Methylenetetrahydrofolate dehydrogenase (NADP) (MTHFD), EC 1.5.1.5
   5,10-Methylenetetrahydrofolate + NADP+ <-> 5,10-Methenyltetrahydrofolate + NADPH  (cytosol)
   Genes: WP_002627251.1

7. Methenyltetrahydrofolate cyclohydrolase (MTHFC), EC 3.5.4.9
   H2O + 5,10-Methenyltetrahydrofolate <-> 10-Formyltetrahydrofolate + H+  (cytosol)
   Genes: WP_002627251.1

8. 5 10 methylenetetrahydrofolatereductase  NADPH (MTHFR3), EC 1.5.1.20
   2 H+ + 5,10-Methylenetetrahydrofolate + NADPH -> 5-Methyltetrahydrofolate + NADP+  (cytosol)
   Genes: WP_002627255.1